# Coenzyme metabolism > tetrapyrrole biosynthesis > 5-aminolevulinic acid formation > glutamyl-tRNA reductase activity > regulatory factor (GluTRBP)

Organism: Marchantia polymorpha
Source: MapMan bin assignment (MapMan store resource 538)

Genes assigned to this bin (1):
- mapoly0005s0279

Identifier: 7.12.1.2.3
Parent bin: Coenzyme metabolism > tetrapyrrole biosynthesis > 5-aminolevulinic acid formation > glutamyl-tRNA reductase activity
